Pathway: Non-homologous end-joining - Dactylosporangium aurantiacum
KEGG pathway daur03450
Organism: Dactylosporangium aurantiacum (Prokaryotes > Bacteria > Actinomycetota > Dactylosporangium)
Derived from the reference map by orthology, which does not show that the pathway is active here.
Class: Genetic Information Processing > Replication and repair

Nonhomologous end joining (NHEJ) eliminates DNA double-strand breaks (DSBs) by direct ligation. NHEJ involves binding of the KU heterodimer to double-stranded DNA ends, recruitment of DNA-PKcs (MRX complex in yeast), processing of ends, and recruitment of the DNA ligase IV (LIG4)-XRCC4 complex, which brings about ligation. A recent study shows that bacteria accomplish NHEJ using just two proteins (Ku and DNA ligase), whereas eukaryotes require many factors. NHEJ repairs DSBs at all stages of the cell cycle, bringing about the ligation of two DNA DSBs without the need for sequence homology, and so is error-prone.

Genes:
  Daura_02925: Ku protein [K10979]
  ligD (Daura_02915): non-homologous end-joining DNA ligase [K01971; EC 6.5.1.1]
  Daura_14585: ATP-dependent DNA ligase [K01971; EC 6.5.1.1]
  Daura_14840: ATP-dependent DNA ligase [K01971; EC 6.5.1.1]
